L-alanine degradation via dehydrogenase pathway in Heliomicrobium gestii

Class: Amino-acid degradation. Proteins placed by automatic annotation (unreviewed entries).

Sub-pathway: NH(3) and pyruvate from L-alanine
Step 1 of 1: alanine dehydrogenase (EC 1.4.1.1). Genes: ald (GTO89_15190, A0A845LNB6)
  L-alanine + NAD(+) + H2O = pyruvate + NH4(+) + NADH + H(+) [RHEA:18405]
